16S rRNA modification in Finegoldia magna ATCC 29328

Genome GCF_000010185.1 (Tissierellia); 10 of 16 orthologous groups present.

- RsmA, 16S rRNA A1518 and A1519 N6-dimethyltransferase RsmA/KsgA/DIM1 (COG0030; EC 2.1.1.182): FMG_RS02875 (WP_012290471.1, 283 aa)
  adenosine(1518)/adenosine(1519) in 16S rRNA + 4 S-adenosyl-L-methionine = N(6)-dimethyladenosine(1518)/N(6)-dimethyladenosine(1519) in 16S rRNA + 4 S-adenosyl-L-homocysteine + 4 H(+)
- RsmB, 16S rRNA C967 or C1407 C5-methylase, RsmB/RsmF family (COG0144; EC 2.1.1.176): FMG_RS03610 (WP_012290553.1, 423 aa)
  cytidine(967) in 16S rRNA + S-adenosyl-L-methionine = 5-methylcytidine(967) in 16S rRNA + S-adenosyl-L-homocysteine + H(+)
- RsmD, 16S rRNA G966 N2-methylase RsmD (COG0742; EC 2.1.1.171): FMG_RS03670 (WP_012290562.1, 186 aa)
  guanosine(966) in 16S rRNA + S-adenosyl-L-methionine = N(2)-methylguanosine(966) in 16S rRNA + S-adenosyl-L-homocysteine + H(+)
- RsmE, 16S rRNA U1498 N3-methylase RsmE (COG1385; EC 2.1.1.193): FMG_RS04190 (WP_012290620.1, 241 aa)
  uridine(1498) in 16S rRNA + S-adenosyl-L-methionine = N(3)-methyluridine(1498) in 16S rRNA + S-adenosyl-L-homocysteine + H(+)
- RsmG, 16S rRNA G527 N7-methylase RsmG (COG0357; EC 2.1.1.170): FMG_RS08485 (WP_002838685.1, 230 aa)
  guanosine(527) in 16S rRNA + S-adenosyl-L-methionine = N(7)-methylguanosine(527) in 16S rRNA + S-adenosyl-L-homocysteine
- RmsH, 16S rRNA C1402 N4-methylase RsmH (COG0275; EC 2.1.1.199): FMG_RS03320 (WP_012290516.1, 312 aa)
  cytidine(1402) in 16S rRNA + S-adenosyl-L-methionine = N(4)-methylcytidine(1402) in 16S rRNA + S-adenosyl-L-homocysteine + H(+)
- RsmI, 16S rRNA C1402 (ribose-2'-O) methylase RsmI (COG0313; EC 2.1.1.198): FMG_RS05930 (WP_002837321.1, 275 aa)
  cytidine(1402) in 16S rRNA + S-adenosyl-L-methionine = 2'-O-methylcytidine(1402) in 16S rRNA + S-adenosyl-L-homocysteine + H(+)
- RimM, 16S rRNA maturation factor RimM (COG0806): FMG_RS02780 (WP_002838613.1, 162 aa)
- RsuA, 16S rRNA U516 or 23S rRNA U2605 pseudouridylate synthase RsuA (COG1187; EC 5.4.99.19): FMG_RS04470 (WP_012290653.1, 242 aa), FMG_RS06980 (WP_012290990.1, 235 aa)
  uridine(516) in 16S rRNA = pseudouridine(516) in 16S rRNA
- YbeY, 16S rRNA maturation RNase YbeY (COG0319): FMG_RS03970 (WP_012290595.1, 153 aa)
Not found in this genome: RsmC (COG2813), IMP4 (COG2136), Nop10 (COG2260), Tsr3 (COG2042), GAR1 (COG3277), RlmE (COG0293)
